# Cell cycle organisation > cell cycle control > regulation > MuvB/DREAM regulatory complexes > component TCX5/6

Organism: Oropetium thomaeum
Source: MapMan bin assignment (PLAZA 5.0)

Genes assigned to this bin (3):
- Ot_Chr1_gn31202
- Ot_Chr2_gn32043
- Ot_Chr3_g12592

Identifier: 13.1.2.1.3
Parent bin: Cell cycle organisation > cell cycle control > regulation > MuvB/DREAM regulatory complexes
